Organism: Solanum lycopersicum
Source: MapMan bin assignment (PLAZA 5.0)

Scaffold nucleoporin (1):
- Solyc01g102540.3

Scaffold nucleoporin (1):
LOC100736471

Scaffold nucleoporin (1):
- LOC101260210 (nuclear pore complex protein NUP107)

Scaffold nucleoporin (1):
LOC101253396

Scaffold nucleoporin (1):
Solyc03g117120.4

Scaffold nucleoporin (1):
LOC101253512

Scaffold nucleoporin (1):
LOC101252300

Scaffold nucleoporin (1):
- LOC101261437 (protein SEH1)

Scaffold nucleoporin (3):
- LOC112940596 (aladin-like)
- Solyc08g016808.1
- Solyc08g036600.3

Scaffold nucleoporin (1):
- LOC101247869 (protein RAE1)

MapMan bin: Protein translocation > nucleus > nucleocytoplasmic transport > nuclear pore complex (NPC) > outer ring
Identifier: 23.5.1.1.1
Parent bin: Protein translocation > nucleus > nucleocytoplasmic transport > nuclear pore complex (NPC)
Child terms with annotated genes: Protein translocation > nucleus > nucleocytoplasmic transport > nuclear pore complex (NPC) > outer ring > scaffold nucleoporin (NUP160) (1); Protein translocation > nucleus > nucleocytoplasmic transport > nuclear pore complex (NPC) > outer ring > scaffold nucleoporin (ELYS) (1); Protein translocation > nucleus > nucleocytoplasmic transport > nuclear pore complex (NPC) > outer ring > scaffold nucleoporin (NUP107) (1); Protein translocation > nucleus > nucleocytoplasmic transport > nuclear pore complex (NPC) > outer ring > scaffold nucleoporin (NUP133) (1); Protein translocation > nucleus > nucleocytoplasmic transport > nuclear pore complex (NPC) > outer ring > scaffold nucleoporin (NUP96/MOS3) (1); Protein translocation > nucleus > nucleocytoplasmic transport > nuclear pore complex (NPC) > outer ring > scaffold nucleoporin (NUP75/85) (1); Protein translocation > nucleus > nucleocytoplasmic transport > nuclear pore complex (NPC) > outer ring > scaffold nucleoporin (NUP43) (1); Protein translocation > nucleus > nucleocytoplasmic transport > nuclear pore complex (NPC) > outer ring > scaffold nucleoporin (SEH1) (1); Protein translocation > nucleus > nucleocytoplasmic transport > nuclear pore complex (NPC) > outer ring > scaffold nucleoporin (ALADIN) (3); Protein translocation > nucleus > nucleocytoplasmic transport > nuclear pore complex (NPC) > outer ring > scaffold nucleoporin (RAE1) (1)
